Reactions with no subsystem in Lelliottia amnigena (part 3 of 5)
Subsystem of Lelliottia_amnigena_S43_bc43_testmultiplegenomes (TheMEMOLab/SalmonMicrobialGenomeAtlas_SMGA), a genome-scale metabolic model of Lelliottia amnigena. It holds 393 reactions and 565 genes.

reaction | equation | compartment | EC | gene rule | PMID
methionyl aminopeptidase | H2O + glyasn ⇌ Glycine + L-Asparagine | cytosol | - | (Lelliottia_amnigena_S43_bc43__testmultiplegenomes.RAST.CDS.5852 or Lelliottia_amnigena_S43_bc43__testmultiplegenomes.RAST.CDS.7109) or Lelliottia_amnigena_S43_bc43__testmultiplegenomes.RAST.CDS.6837 or Lelliottia_amnigena_S43_bc43__testmultiplegenomes.RAST.CDS.7027 or (Lelliottia_amnigena_S43_bc43__testmultiplegenomes.RAST.CDS.4133 or Lelliottia_amnigena_S43_bc43__testmultiplegenomes.RAST.CDS.2724 or Lelliottia_amnigena_S43_bc43__testmultiplegenomes.RAST.CDS.4134 or Lelliottia_amnigena_S43_bc43__testmultiplegenomes.RAST.CDS.2726 or Lelliottia_amnigena_S43_bc43__testmultiplegenomes.RAST.CDS.2725 or Lelliottia_amnigena_S43_bc43__testmultiplegenomes.RAST.CDS.4132 or Lelliottia_amnigena_S43_bc43__testmultiplegenomes.RAST.CDS.4130 or Lelliottia_amnigena_S43_bc43__testmultiplegenomes.RAST.CDS.4131) or Lelliottia_amnigena_S43_bc43__testmultiplegenomes.RAST.CDS.6837 or Lelliottia_amnigena_S43_bc43__testmultiplegenomes.RAST.CDS.2783 | -
RXN0 6983c | H2O + L glycinylglutamine ⇌ L-Glutamine + Glycine | cytosol | 3.4.13.18 | (Lelliottia_amnigena_S43_bc43__testmultiplegenomes.RAST.CDS.7109 or Lelliottia_amnigena_S43_bc43__testmultiplegenomes.RAST.CDS.5852) or Lelliottia_amnigena_S43_bc43__testmultiplegenomes.RAST.CDS.6837 or Lelliottia_amnigena_S43_bc43__testmultiplegenomes.RAST.CDS.7027 or (Lelliottia_amnigena_S43_bc43__testmultiplegenomes.RAST.CDS.4130 or Lelliottia_amnigena_S43_bc43__testmultiplegenomes.RAST.CDS.4131 or Lelliottia_amnigena_S43_bc43__testmultiplegenomes.RAST.CDS.4134 or Lelliottia_amnigena_S43_bc43__testmultiplegenomes.RAST.CDS.2724 or Lelliottia_amnigena_S43_bc43__testmultiplegenomes.RAST.CDS.4133 or Lelliottia_amnigena_S43_bc43__testmultiplegenomes.RAST.CDS.4132 or Lelliottia_amnigena_S43_bc43__testmultiplegenomes.RAST.CDS.2725 or Lelliottia_amnigena_S43_bc43__testmultiplegenomes.RAST.CDS.2726) or Lelliottia_amnigena_S43_bc43__testmultiplegenomes.RAST.CDS.6837 or Lelliottia_amnigena_S43_bc43__testmultiplegenomes.RAST.CDS.2783 | -
Gly Leu aminopeptidase | H2O + Glycylleucine ⇌ Glycine + L-Leucine | cytosol | 3.4.11.2 | (Lelliottia_amnigena_S43_bc43__testmultiplegenomes.RAST.CDS.7109 or Lelliottia_amnigena_S43_bc43__testmultiplegenomes.RAST.CDS.5852) or Lelliottia_amnigena_S43_bc43__testmultiplegenomes.RAST.CDS.6837 or Lelliottia_amnigena_S43_bc43__testmultiplegenomes.RAST.CDS.7027 or (Lelliottia_amnigena_S43_bc43__testmultiplegenomes.RAST.CDS.4134 or Lelliottia_amnigena_S43_bc43__testmultiplegenomes.RAST.CDS.2724 or Lelliottia_amnigena_S43_bc43__testmultiplegenomes.RAST.CDS.4133 or Lelliottia_amnigena_S43_bc43__testmultiplegenomes.RAST.CDS.4132 or Lelliottia_amnigena_S43_bc43__testmultiplegenomes.RAST.CDS.2725 or Lelliottia_amnigena_S43_bc43__testmultiplegenomes.RAST.CDS.2726 or Lelliottia_amnigena_S43_bc43__testmultiplegenomes.RAST.CDS.4130 or Lelliottia_amnigena_S43_bc43__testmultiplegenomes.RAST.CDS.4131) or Lelliottia_amnigena_S43_bc43__testmultiplegenomes.RAST.CDS.6837 or Lelliottia_amnigena_S43_bc43__testmultiplegenomes.RAST.CDS.2783 | -
Gly Phe aminopeptidase | H2O + Glycylphenylalanine ⇌ Glycine + L-Phenylalanine | cytosol | 3.4.11.2 | (Lelliottia_amnigena_S43_bc43__testmultiplegenomes.RAST.CDS.7109 or Lelliottia_amnigena_S43_bc43__testmultiplegenomes.RAST.CDS.5852) or Lelliottia_amnigena_S43_bc43__testmultiplegenomes.RAST.CDS.6837 or Lelliottia_amnigena_S43_bc43__testmultiplegenomes.RAST.CDS.7027 or (Lelliottia_amnigena_S43_bc43__testmultiplegenomes.RAST.CDS.2725 or Lelliottia_amnigena_S43_bc43__testmultiplegenomes.RAST.CDS.2726 or Lelliottia_amnigena_S43_bc43__testmultiplegenomes.RAST.CDS.4132 or Lelliottia_amnigena_S43_bc43__testmultiplegenomes.RAST.CDS.4133 or Lelliottia_amnigena_S43_bc43__testmultiplegenomes.RAST.CDS.4134 or Lelliottia_amnigena_S43_bc43__testmultiplegenomes.RAST.CDS.2724 or Lelliottia_amnigena_S43_bc43__testmultiplegenomes.RAST.CDS.4131 or Lelliottia_amnigena_S43_bc43__testmultiplegenomes.RAST.CDS.4130) or Lelliottia_amnigena_S43_bc43__testmultiplegenomes.RAST.CDS.6837 or Lelliottia_amnigena_S43_bc43__testmultiplegenomes.RAST.CDS.2783 | -
Gly Try aminopeptidase | H2O + glytyr ⇌ Glycine + L-Tyrosine | cytosol | 3.4.11.2 | (Lelliottia_amnigena_S43_bc43__testmultiplegenomes.RAST.CDS.7109 or Lelliottia_amnigena_S43_bc43__testmultiplegenomes.RAST.CDS.5852) or Lelliottia_amnigena_S43_bc43__testmultiplegenomes.RAST.CDS.6837 or Lelliottia_amnigena_S43_bc43__testmultiplegenomes.RAST.CDS.7027 or (Lelliottia_amnigena_S43_bc43__testmultiplegenomes.RAST.CDS.4132 or Lelliottia_amnigena_S43_bc43__testmultiplegenomes.RAST.CDS.2726 or Lelliottia_amnigena_S43_bc43__testmultiplegenomes.RAST.CDS.2725 or Lelliottia_amnigena_S43_bc43__testmultiplegenomes.RAST.CDS.2724 or Lelliottia_amnigena_S43_bc43__testmultiplegenomes.RAST.CDS.4134 or Lelliottia_amnigena_S43_bc43__testmultiplegenomes.RAST.CDS.4133 or Lelliottia_amnigena_S43_bc43__testmultiplegenomes.RAST.CDS.4131 or Lelliottia_amnigena_S43_bc43__testmultiplegenomes.RAST.CDS.4130) or Lelliottia_amnigena_S43_bc43__testmultiplegenomes.RAST.CDS.6837 or Lelliottia_amnigena_S43_bc43__testmultiplegenomes.RAST.CDS.2783 | -
L methionine thioredoxin disulfide S oxidoreductase L methionine R S oxide forming | H2O + L-Methionine + Oxidized thioredoxin ⇌ Reduced thioredoxin + L-methionine-R-sulfoxide | cytosol | 1.8.4.14 | Lelliottia_amnigena_S43_bc43__testmultiplegenomes.RAST.CDS.2438 | -
AMP sulfite thioredoxin disulfide oxidoreductaseadenosine 5 phosphosulfate forming | Adenosine 5'-phosphosulfate + Reduced thioredoxin → H+ + AMP + Sulfite + Oxidized thioredoxin | cytosol | 1.8.4.10 | Lelliottia_amnigena_S43_bc43__testmultiplegenomes.RAST.CDS.3216 or Lelliottia_amnigena_S43_bc43__testmultiplegenomes.RAST.CDS.3215 | -
phosphoadenylyl sulfate reductase glutaredoxin | 3'-Phosphoadenylyl sulfate + grxr ⇌ H+ + Adenosine 3',5'-bisphosphate + Sulfite + grxo | cytosol | 1.8.4.8 | Lelliottia_amnigena_S43_bc43__testmultiplegenomes.RAST.CDS.435 or Lelliottia_amnigena_S43_bc43__testmultiplegenomes.RAST.CDS.7263 or Lelliottia_amnigena_S43_bc43__testmultiplegenomes.RAST.CDS.6863 | -
ribonucleoside diphosphate reductase ADP glutaredoxin | ADP + grxr ⇌ H2O + DADP + grxo | cytosol | - | Lelliottia_amnigena_S43_bc43__testmultiplegenomes.RAST.CDS.7263 or Lelliottia_amnigena_S43_bc43__testmultiplegenomes.RAST.CDS.6863 | -
Guanylate kinase | H+ + GMP + DATP ⇌ GDP + DADP | cytosol | - | Lelliottia_amnigena_S43_bc43__testmultiplegenomes.RAST.CDS.518 or Lelliottia_amnigena_S43_bc43__testmultiplegenomes.RAST.CDS.517 | -
ribonucleoside diphosphate reductase GDP glutaredoxin | GDP + grxr ⇌ H2O + DGDP + grxo | cytosol | - | Lelliottia_amnigena_S43_bc43__testmultiplegenomes.RAST.CDS.435 | -
ribonucleoside diphosphate reductase CDP glutaredoxin | CDP + grxr ⇌ H2O + DCDP + grxo | cytosol | - | Lelliottia_amnigena_S43_bc43__testmultiplegenomes.RAST.CDS.6863 or Lelliottia_amnigena_S43_bc43__testmultiplegenomes.RAST.CDS.7263 | -
ribonucleoside diphosphate reductase UDP glutaredoxin | UDP + grxr ⇌ H2O + DUDP + grxo | cytosol | - | Lelliottia_amnigena_S43_bc43__testmultiplegenomes.RAST.CDS.7263 or Lelliottia_amnigena_S43_bc43__testmultiplegenomes.RAST.CDS.435 or Lelliottia_amnigena_S43_bc43__testmultiplegenomes.RAST.CDS.6863 | -
Adenosine 3 5 bisphosphate 3 phosphohydrolase | H2O + Adenosine 3',5'-bisphosphate → Phosphate + AMP | cytosol | 3.1.3.7 | Lelliottia_amnigena_S43_bc43__testmultiplegenomes.RAST.CDS.5199 or Lelliottia_amnigena_S43_bc43__testmultiplegenomes.RAST.CDS.5201 or Lelliottia_amnigena_S43_bc43__testmultiplegenomes.RAST.CDS.5200 or Lelliottia_amnigena_S43_bc43__testmultiplegenomes.RAST.CDS.5198 | -
peptide methionine thioredoxin disulfide S oxidoreductase | H2O + Oxidized thioredoxin + peptmet_L ⇌ Reduced thioredoxin + peptmetox_L | cytosol | 1.8.4.12 | Lelliottia_amnigena_S43_bc43__testmultiplegenomes.RAST.CDS.7451 | -
O3 acetyl L serine thiosulfate 2 amino 2 carboxyethyltransferase reducing L cysteine forming | O-Acetyl-L-serine + Thiosulfate + Reduced thioredoxin → H+ + Acetate + L-Cysteine + Sulfite + Oxidized thioredoxin | cytosol | 2.5.1.47, 2.5.1.49 | Lelliottia_amnigena_S43_bc43__testmultiplegenomes.RAST.CDS.2642 or Lelliottia_amnigena_S43_bc43__testmultiplegenomes.RAST.CDS.2641 | -
L methionine S oxide reductase | Reduced thioredoxin + L-Methionine Sulfoxide ⇌ H2O + L-Methionine + Oxidized thioredoxin | cytosol | 1.8.4.5 | Lelliottia_amnigena_S43_bc43__testmultiplegenomes.RAST.CDS.342 or Lelliottia_amnigena_S43_bc43__testmultiplegenomes.RAST.CDS.344 or Lelliottia_amnigena_S43_bc43__testmultiplegenomes.RAST.CDS.345 or Lelliottia_amnigena_S43_bc43__testmultiplegenomes.RAST.CDS.343 | -
hydrogen peroxide reductase thioredoxin | Hydrogen peroxide + Reduced thioredoxin → 2 H2O + Oxidized thioredoxin | cytosol | 1.11.1.- | Lelliottia_amnigena_S43_bc43__testmultiplegenomes.RAST.CDS.2709 or Lelliottia_amnigena_S43_bc43__testmultiplegenomes.RAST.CDS.2710 | -
fumarate reductase | Fumarate + Menaquinol 8 ⇌ Succinate + Menaquinone 8 | cytosol | 1.3.99.1 | Lelliottia_amnigena_S43_bc43__testmultiplegenomes.RAST.CDS.82 and Lelliottia_amnigena_S43_bc43__testmultiplegenomes.RAST.CDS.83 and Lelliottia_amnigena_S43_bc43__testmultiplegenomes.RAST.CDS.6603 and Lelliottia_amnigena_S43_bc43__testmultiplegenomes.RAST.CDS.6604 | -
dihydroorotic acid menaquinone 8 | dhor_S + Menaquinone 8 → Orotate + Menaquinol 8 | cytosol | 1.3.3.1 | Lelliottia_amnigena_S43_bc43__testmultiplegenomes.RAST.CDS.7036 or Lelliottia_amnigena_S43_bc43__testmultiplegenomes.RAST.CDS.7037 | -
L Lactate dehydrogenase menaquinone | L-Lactate + Menaquinone 8 → Pyruvate + Menaquinol 8 | cytosol | 1.1.2.3 | (Lelliottia_amnigena_S43_bc43__testmultiplegenomes.RAST.CDS.1519 or Lelliottia_amnigena_S43_bc43__testmultiplegenomes.RAST.CDS.1517 or Lelliottia_amnigena_S43_bc43__testmultiplegenomes.RAST.CDS.1521 or Lelliottia_amnigena_S43_bc43__testmultiplegenomes.RAST.CDS.1520) or (Lelliottia_amnigena_S43_bc43__testmultiplegenomes.RAST.CDS.427 or Lelliottia_amnigena_S43_bc43__testmultiplegenomes.RAST.CDS.428) | -
CTP pyruvate 2 O phosphotransferase | Pyruvate + CTP → H+ + Phosphoenolpyruvate + CDP | cytosol | 2.7.1.40 | Lelliottia_amnigena_S43_bc43__testmultiplegenomes.RAST.CDS.7666 or Lelliottia_amnigena_S43_bc43__testmultiplegenomes.RAST.CDS.7665 or Lelliottia_amnigena_S43_bc43__testmultiplegenomes.RAST.CDS.2475 or Lelliottia_amnigena_S43_bc43__testmultiplegenomes.RAST.CDS.2477 or Lelliottia_amnigena_S43_bc43__testmultiplegenomes.RAST.CDS.7667 or Lelliottia_amnigena_S43_bc43__testmultiplegenomes.RAST.CDS.2476 | -
UTP pyruvate 2 O phosphotransferase | Pyruvate + UTP → H+ + UDP + Phosphoenolpyruvate | cytosol | 2.7.1.40 | Lelliottia_amnigena_S43_bc43__testmultiplegenomes.RAST.CDS.7666 or Lelliottia_amnigena_S43_bc43__testmultiplegenomes.RAST.CDS.7665 or Lelliottia_amnigena_S43_bc43__testmultiplegenomes.RAST.CDS.2475 or Lelliottia_amnigena_S43_bc43__testmultiplegenomes.RAST.CDS.7667 or Lelliottia_amnigena_S43_bc43__testmultiplegenomes.RAST.CDS.2477 or Lelliottia_amnigena_S43_bc43__testmultiplegenomes.RAST.CDS.2476 | -
Malate dehydrogenase menaquinone 8 as acceptor | L-Malate + Menaquinone 8 → Oxaloacetate + Menaquinol 8 | cytosol | 1.1.99.16 | Lelliottia_amnigena_S43_bc43__testmultiplegenomes.RAST.CDS.1283 or Lelliottia_amnigena_S43_bc43__testmultiplegenomes.RAST.CDS.1284 or Lelliottia_amnigena_S43_bc43__testmultiplegenomes.RAST.CDS.1281 or Lelliottia_amnigena_S43_bc43__testmultiplegenomes.RAST.CDS.1285 or Lelliottia_amnigena_S43_bc43__testmultiplegenomes.RAST.CDS.1282 | -
NADH dehydrogenase menaquinone 8 0 protons | H+ + NADH + Menaquinone 8 → NAD+ + Menaquinol 8 | cytosol | 1.6.5.3 | Lelliottia_amnigena_S43_bc43__testmultiplegenomes.RAST.CDS.1750 or Lelliottia_amnigena_S43_bc43__testmultiplegenomes.RAST.CDS.1749 or Lelliottia_amnigena_S43_bc43__testmultiplegenomes.RAST.CDS.7334 or Lelliottia_amnigena_S43_bc43__testmultiplegenomes.RAST.CDS.7333 | -
protoporphyrinogen oxidase anaerobic | 3 Fumarate + Protoporphyrinogen IX ⇌ Protoporphyrin + 3 Succinate | cytosol | 1.3.3.4 | Lelliottia_amnigena_S43_bc43__testmultiplegenomes.RAST.CDS.4755 | -
Glycerophosphodiester phosphodiesterase Glycerophosphoserine | H2O + Glycerophosphoserine ⇌ H+ + L-Serine + Glycerol 3-phosphate | cytosol | 3.1.4.46 | Lelliottia_amnigena_S43_bc43__testmultiplegenomes.RAST.CDS.4551 or Lelliottia_amnigena_S43_bc43__testmultiplegenomes.RAST.CDS.4549 or Lelliottia_amnigena_S43_bc43__testmultiplegenomes.RAST.CDS.4550 | -
Lysophospholipase L1 2 acylglycerophosphotidate n C14 0 periplasm | H2O + 1-tetradecanoyl-sn-glycerol 3-phosphate ⇌ H+ + Glycerol 3-phosphate + Tetradecanoate (n-C14:0) | cytosol | 3.1.1.5 | Lelliottia_amnigena_S43_bc43__testmultiplegenomes.RAST.CDS.4816 or Lelliottia_amnigena_S43_bc43__testmultiplegenomes.RAST.CDS.4815 or Lelliottia_amnigena_S43_bc43__testmultiplegenomes.RAST.CDS.4817 or Lelliottia_amnigena_S43_bc43__testmultiplegenomes.RAST.CDS.4813 or Lelliottia_amnigena_S43_bc43__testmultiplegenomes.RAST.CDS.4814 | -
Lysophospholipase L2 2 acylglycerophosphotidate n C14 0 | H2O + 2-tetradecanoyl-sn-glycerol 3-phosphate ⇌ 2 H+ + Glycerol 3-phosphate + Tetradecanoate (n-C14:0) | cytosol | 3.1.1.5 | Lelliottia_amnigena_S43_bc43__testmultiplegenomes.RAST.CDS.4814 or Lelliottia_amnigena_S43_bc43__testmultiplegenomes.RAST.CDS.4813 or Lelliottia_amnigena_S43_bc43__testmultiplegenomes.RAST.CDS.4817 or Lelliottia_amnigena_S43_bc43__testmultiplegenomes.RAST.CDS.4815 or Lelliottia_amnigena_S43_bc43__testmultiplegenomes.RAST.CDS.4816 | -
Lysophospholipase L2 2 acylglycerophosphotidate n C16 0 | H2O + 2-hexadecanoyl-sn-glycerol 3-phosphate ⇌ 2 H+ + Glycerol 3-phosphate + Hexadecanoate (n-C16:0) | cytosol | 3.1.1.5 | Lelliottia_amnigena_S43_bc43__testmultiplegenomes.RAST.CDS.4817 or Lelliottia_amnigena_S43_bc43__testmultiplegenomes.RAST.CDS.4814 or Lelliottia_amnigena_S43_bc43__testmultiplegenomes.RAST.CDS.4813 or Lelliottia_amnigena_S43_bc43__testmultiplegenomes.RAST.CDS.4816 or Lelliottia_amnigena_S43_bc43__testmultiplegenomes.RAST.CDS.4815 | -
Lysophospholipase L2 2 acylglycerophosphotidate n C16 1 | H2O + 2-hexadec-9-enoyl-sn-glycerol 3-phosphate ⇌ 2 H+ + Glycerol 3-phosphate + Hexadecenoate (n-C16:1) | cytosol | 3.1.1.5 | Lelliottia_amnigena_S43_bc43__testmultiplegenomes.RAST.CDS.4816 or Lelliottia_amnigena_S43_bc43__testmultiplegenomes.RAST.CDS.4815 or Lelliottia_amnigena_S43_bc43__testmultiplegenomes.RAST.CDS.4817 or Lelliottia_amnigena_S43_bc43__testmultiplegenomes.RAST.CDS.4814 or Lelliottia_amnigena_S43_bc43__testmultiplegenomes.RAST.CDS.4813 | -
Lysophospholipase L2 2 acylglycerophosphotidate n C18 0 | H2O + 2-octadecanoyl-sn-glycerol 3-phosphate ⇌ 2 H+ + Glycerol 3-phosphate + Octadecanoate (n-C18:0) | cytosol | 3.1.1.5 | Lelliottia_amnigena_S43_bc43__testmultiplegenomes.RAST.CDS.4817 or Lelliottia_amnigena_S43_bc43__testmultiplegenomes.RAST.CDS.4813 or Lelliottia_amnigena_S43_bc43__testmultiplegenomes.RAST.CDS.4814 or Lelliottia_amnigena_S43_bc43__testmultiplegenomes.RAST.CDS.4816 or Lelliottia_amnigena_S43_bc43__testmultiplegenomes.RAST.CDS.4815 | -
Lysophospholipase L2 2 acylglycerophosphotidate n C18 1 | H2O + 2-octadec-11-enoyl-sn-glycerol 3-phosphate ⇌ 2 H+ + Glycerol 3-phosphate + Octadecenoate (n-C18:1) | cytosol | 3.1.1.5 | Lelliottia_amnigena_S43_bc43__testmultiplegenomes.RAST.CDS.4815 or Lelliottia_amnigena_S43_bc43__testmultiplegenomes.RAST.CDS.4816 or Lelliottia_amnigena_S43_bc43__testmultiplegenomes.RAST.CDS.4814 or Lelliottia_amnigena_S43_bc43__testmultiplegenomes.RAST.CDS.4813 or Lelliottia_amnigena_S43_bc43__testmultiplegenomes.RAST.CDS.4817 | -
Phosphatidylglycerol synthase n C12 0 | Glycerol 3-phosphate + CDP-1,2-didodecanoylglycerol ⇌ CMP + Phosphatidylglycerophosphate (didodecanoyl, n-C12:0) | cytosol | 2.7.8.5 | Lelliottia_amnigena_S43_bc43__testmultiplegenomes.RAST.CDS.697 | -
phosphatidylglycerol phosphate phosphatase periplasm n C14 0 | H2O + Phosphatidylglycerophosphate (didodecanoyl, n-C12:0) → H+ + Phosphate + Phosphatidylglycerol (didodecanoyl, n-C12:0) | cytosol | 3.1.3.27 | Lelliottia_amnigena_S43_bc43__testmultiplegenomes.RAST.CDS.2069 | -
Phosphatidylglycerol synthase n C14 0 | Glycerol 3-phosphate + CDP-1,2-ditetradecanoylglycerol ⇌ CMP + Phosphatidylglycerophosphate (ditetradecanoyl, n-C14:0) | cytosol | 2.7.8.5 | Lelliottia_amnigena_S43_bc43__testmultiplegenomes.RAST.CDS.697 | -
phosphatidylglycerol phosphate phosphatase periplasm n C14 0 | H2O + Phosphatidylglycerophosphate (ditetradecanoyl, n-C14:0) → H+ + Phosphate + Phosphatidylglycerol (ditetradecanoyl, n-C14:0) | cytosol | 3.1.3.27 | Lelliottia_amnigena_S43_bc43__testmultiplegenomes.RAST.CDS.2069 | -
Phosphatidylglycerol synthase n C14 1 | Glycerol 3-phosphate + CDP-1,2-ditetradec-7-enoylglycerol ⇌ CMP + Phosphatidylglycerophosphate (ditetradec-7-enoyl, n-C14:1) | cytosol | 2.7.8.5 | Lelliottia_amnigena_S43_bc43__testmultiplegenomes.RAST.CDS.697 | -
phosphatidylglycerol phosphate phosphatase periplasm n C14 1 | H2O + Phosphatidylglycerophosphate (ditetradec-7-enoyl, n-C14:1) → H+ + Phosphate + Phosphatidylglycerol (ditetradec-7-enoyl, n-C14:1) | cytosol | 3.1.3.27 | Lelliottia_amnigena_S43_bc43__testmultiplegenomes.RAST.CDS.2069 | -
Phosphatidylglycerol synthase n C16 0 | Glycerol 3-phosphate + CDP-1,2-dihexadecanoylglycerol ⇌ CMP + Phosphatidylglycerophosphate (dihexadecanoyl, n-C16:0) | cytosol | 2.7.8.5 | Lelliottia_amnigena_S43_bc43__testmultiplegenomes.RAST.CDS.697 | -
phosphatidylglycerol phosphate phosphatase periplasm n C16 0 | H2O + Phosphatidylglycerophosphate (dihexadecanoyl, n-C16:0) → H+ + Phosphate + Phosphatidylglycerol (dihexadecanoyl, n-C16:0) | cytosol | 3.1.3.27 | Lelliottia_amnigena_S43_bc43__testmultiplegenomes.RAST.CDS.2069 | -
apolipoprotein N acyltransferase phosphatidylglycerol periplasm | Phosphatidylglycerol (dihexadecanoyl, n-C16:0) + alipp ⇌ H+ + 2-Acyl-sn-glycero-3-phosphoglycerol (n-C16:0) + lipp | cytosol | - | Lelliottia_amnigena_S43_bc43__testmultiplegenomes.RAST.CDS.6531 or Lelliottia_amnigena_S43_bc43__testmultiplegenomes.RAST.CDS.6534 or Lelliottia_amnigena_S43_bc43__testmultiplegenomes.RAST.CDS.6532 or Lelliottia_amnigena_S43_bc43__testmultiplegenomes.RAST.CDS.6533 | -
2 acyl glycerophospho glycerol acyltransferase n C16 0 | ATP + Hexadecanoate (n-C16:0) + 2-Acyl-sn-glycero-3-phosphoglycerol (n-C16:0) → H+ + Diphosphate + AMP + Phosphatidylglycerol (dihexadecanoyl, n-C16:0) | cytosol | 2.3.1.40 | (Lelliottia_amnigena_S43_bc43__testmultiplegenomes.RAST.CDS.3331 or Lelliottia_amnigena_S43_bc43__testmultiplegenomes.RAST.CDS.3330 or Lelliottia_amnigena_S43_bc43__testmultiplegenomes.RAST.CDS.3333 or Lelliottia_amnigena_S43_bc43__testmultiplegenomes.RAST.CDS.3332) or (Lelliottia_amnigena_S43_bc43__testmultiplegenomes.RAST.CDS.3331 or Lelliottia_amnigena_S43_bc43__testmultiplegenomes.RAST.CDS.3330 or Lelliottia_amnigena_S43_bc43__testmultiplegenomes.RAST.CDS.3333 or Lelliottia_amnigena_S43_bc43__testmultiplegenomes.RAST.CDS.3332) | -
Lysophospholipase L2 2 acylglycerophosphoglycerol n C16 0 | H2O + 2-Acyl-sn-glycero-3-phosphoglycerol (n-C16:0) ⇌ H+ + Hexadecanoate (n-C16:0) + Glycerophosphoglycerol | cytosol | 3.1.1.5 | Lelliottia_amnigena_S43_bc43__testmultiplegenomes.RAST.CDS.4817 or Lelliottia_amnigena_S43_bc43__testmultiplegenomes.RAST.CDS.4814 or Lelliottia_amnigena_S43_bc43__testmultiplegenomes.RAST.CDS.4813 or Lelliottia_amnigena_S43_bc43__testmultiplegenomes.RAST.CDS.4816 or Lelliottia_amnigena_S43_bc43__testmultiplegenomes.RAST.CDS.4815 | -
Lysophospholipase L1 2 acylglycerophosphoglycerol n C14 0 periplasm | H2O + 1-Acyl-sn-glycero-3-phosphoglycerol (n-C14:0) ⇌ H+ + Tetradecanoate (n-C14:0) + Glycerophosphoglycerol | cytosol | 3.1.1.5 | Lelliottia_amnigena_S43_bc43__testmultiplegenomes.RAST.CDS.4817 or Lelliottia_amnigena_S43_bc43__testmultiplegenomes.RAST.CDS.4813 or Lelliottia_amnigena_S43_bc43__testmultiplegenomes.RAST.CDS.4814 or Lelliottia_amnigena_S43_bc43__testmultiplegenomes.RAST.CDS.4816 or Lelliottia_amnigena_S43_bc43__testmultiplegenomes.RAST.CDS.4815 | -
Lysophospholipase L1 2 acylglycerophosphoglycerol n C14 1 periplasm | H2O + 1-Acyl-sn-glycero-3-phosphoglycerol (n-C14:1) ⇌ H+ + Tetradecenoate (n-C14:1) + Glycerophosphoglycerol | cytosol | 3.1.1.5 | Lelliottia_amnigena_S43_bc43__testmultiplegenomes.RAST.CDS.4815 or Lelliottia_amnigena_S43_bc43__testmultiplegenomes.RAST.CDS.4816 or Lelliottia_amnigena_S43_bc43__testmultiplegenomes.RAST.CDS.4814 or Lelliottia_amnigena_S43_bc43__testmultiplegenomes.RAST.CDS.4813 or Lelliottia_amnigena_S43_bc43__testmultiplegenomes.RAST.CDS.4817 | -
Lysophospholipase L1 2 acylglycerophosphoglycerol n C16 0 periplasm | H2O + 1-Acyl-sn-glycero-3-phosphoglycerol (n-C16:0) ⇌ H+ + Hexadecanoate (n-C16:0) + Glycerophosphoglycerol | cytosol | 3.1.1.5 | Lelliottia_amnigena_S43_bc43__testmultiplegenomes.RAST.CDS.4816 or Lelliottia_amnigena_S43_bc43__testmultiplegenomes.RAST.CDS.4815 or Lelliottia_amnigena_S43_bc43__testmultiplegenomes.RAST.CDS.4817 or Lelliottia_amnigena_S43_bc43__testmultiplegenomes.RAST.CDS.4814 or Lelliottia_amnigena_S43_bc43__testmultiplegenomes.RAST.CDS.4813 | -
Lysophospholipase L1 2 acylglycerophosphoglycerol n C16 1 periplasm | H2O + 1-Acyl-sn-glycero-3-phosphoglycerol (n-C16:1) ⇌ H+ + Hexadecenoate (n-C16:1) + Glycerophosphoglycerol | cytosol | 3.1.1.5 | Lelliottia_amnigena_S43_bc43__testmultiplegenomes.RAST.CDS.4816 or Lelliottia_amnigena_S43_bc43__testmultiplegenomes.RAST.CDS.4815 or Lelliottia_amnigena_S43_bc43__testmultiplegenomes.RAST.CDS.4817 or Lelliottia_amnigena_S43_bc43__testmultiplegenomes.RAST.CDS.4814 or Lelliottia_amnigena_S43_bc43__testmultiplegenomes.RAST.CDS.4813 | -
Lysophospholipase L1 2 acylglycerophosphoglycerol n C18 0 periplasm | H2O + 1-Acyl-sn-glycero-3-phosphoglycerol (n-C18:0) ⇌ H+ + Octadecanoate (n-C18:0) + Glycerophosphoglycerol | cytosol | 3.1.1.5 | Lelliottia_amnigena_S43_bc43__testmultiplegenomes.RAST.CDS.4817 or Lelliottia_amnigena_S43_bc43__testmultiplegenomes.RAST.CDS.4813 or Lelliottia_amnigena_S43_bc43__testmultiplegenomes.RAST.CDS.4814 or Lelliottia_amnigena_S43_bc43__testmultiplegenomes.RAST.CDS.4816 or Lelliottia_amnigena_S43_bc43__testmultiplegenomes.RAST.CDS.4815 | -
Lysophospholipase L1 2 acylglycerophosphoglycerol n C18 1 periplasm | H2O + 1-Acyl-sn-glycero-3-phosphoglycerol (n-C18:1) ⇌ H+ + Octadecenoate (n-C18:1) + Glycerophosphoglycerol | cytosol | 3.1.1.5 | Lelliottia_amnigena_S43_bc43__testmultiplegenomes.RAST.CDS.4814 or Lelliottia_amnigena_S43_bc43__testmultiplegenomes.RAST.CDS.4813 or Lelliottia_amnigena_S43_bc43__testmultiplegenomes.RAST.CDS.4817 or Lelliottia_amnigena_S43_bc43__testmultiplegenomes.RAST.CDS.4815 or Lelliottia_amnigena_S43_bc43__testmultiplegenomes.RAST.CDS.4816 | -
Lysophospholipase L2 2 acylglycerophosphoglycerol n C14 0 | H2O + 2-Acyl-sn-glycero-3-phosphoglycerol (n-C14:0) ⇌ H+ + Tetradecanoate (n-C14:0) + Glycerophosphoglycerol | cytosol | 3.1.1.5 | Lelliottia_amnigena_S43_bc43__testmultiplegenomes.RAST.CDS.4815 or Lelliottia_amnigena_S43_bc43__testmultiplegenomes.RAST.CDS.4816 or Lelliottia_amnigena_S43_bc43__testmultiplegenomes.RAST.CDS.4813 or Lelliottia_amnigena_S43_bc43__testmultiplegenomes.RAST.CDS.4814 or Lelliottia_amnigena_S43_bc43__testmultiplegenomes.RAST.CDS.4817 | -
Lysophospholipase L2 2 acylglycerophosphoglycerol n C16 1 | H2O + 2-Acyl-sn-glycero-3-phosphoglycerol (n-C16:1) ⇌ H+ + Hexadecenoate (n-C16:1) + Glycerophosphoglycerol | cytosol | 3.1.1.5 | Lelliottia_amnigena_S43_bc43__testmultiplegenomes.RAST.CDS.4817 or Lelliottia_amnigena_S43_bc43__testmultiplegenomes.RAST.CDS.4813 or Lelliottia_amnigena_S43_bc43__testmultiplegenomes.RAST.CDS.4814 or Lelliottia_amnigena_S43_bc43__testmultiplegenomes.RAST.CDS.4816 or Lelliottia_amnigena_S43_bc43__testmultiplegenomes.RAST.CDS.4815 | -
Lysophospholipase L2 2 acylglycerophosphoglycerol n C18 0 | H2O + 2-Acyl-sn-glycero-3-phosphoglycerol (n-C18:0) ⇌ H+ + Octadecanoate (n-C18:0) + Glycerophosphoglycerol | cytosol | 3.1.1.5 | Lelliottia_amnigena_S43_bc43__testmultiplegenomes.RAST.CDS.4816 or Lelliottia_amnigena_S43_bc43__testmultiplegenomes.RAST.CDS.4815 or Lelliottia_amnigena_S43_bc43__testmultiplegenomes.RAST.CDS.4817 or Lelliottia_amnigena_S43_bc43__testmultiplegenomes.RAST.CDS.4813 or Lelliottia_amnigena_S43_bc43__testmultiplegenomes.RAST.CDS.4814 | -
Lysophospholipase L2 2 acylglycerophosphoglycerol n C18 1 | H2O + 2-Acyl-sn-glycero-3-phosphoglycerol (n-C18:1) ⇌ H+ + Octadecenoate (n-C18:1) + Glycerophosphoglycerol | cytosol | 3.1.1.5 | Lelliottia_amnigena_S43_bc43__testmultiplegenomes.RAST.CDS.4816 or Lelliottia_amnigena_S43_bc43__testmultiplegenomes.RAST.CDS.4815 or Lelliottia_amnigena_S43_bc43__testmultiplegenomes.RAST.CDS.4817 or Lelliottia_amnigena_S43_bc43__testmultiplegenomes.RAST.CDS.4813 or Lelliottia_amnigena_S43_bc43__testmultiplegenomes.RAST.CDS.4814 | -
2 acyl glycerophospho ethanolamine acyltransferase n C18 1 | ATP + Octadecenoate (n-C18:1) + 2-Acyl-sn-glycero-3-phosphoethanolamine (n-C18:1) → H+ + Diphosphate + AMP + Phosphatidylethanolamine (dioctadec-11-enoyl, n-C18:1) | cytosol | 2.3.1.40 | (Lelliottia_amnigena_S43_bc43__testmultiplegenomes.RAST.CDS.3333 or Lelliottia_amnigena_S43_bc43__testmultiplegenomes.RAST.CDS.3332 or Lelliottia_amnigena_S43_bc43__testmultiplegenomes.RAST.CDS.3331 or Lelliottia_amnigena_S43_bc43__testmultiplegenomes.RAST.CDS.3330) or (Lelliottia_amnigena_S43_bc43__testmultiplegenomes.RAST.CDS.3332 or Lelliottia_amnigena_S43_bc43__testmultiplegenomes.RAST.CDS.3333 or Lelliottia_amnigena_S43_bc43__testmultiplegenomes.RAST.CDS.3330 or Lelliottia_amnigena_S43_bc43__testmultiplegenomes.RAST.CDS.3331) | -
2 acyl glycerophospho glycerol acyltransferase n C18 1 | ATP + Octadecenoate (n-C18:1) + 2-Acyl-sn-glycero-3-phosphoglycerol (n-C18:1) → H+ + Diphosphate + AMP + Phosphatidylglycerol (dioctadec-11-enoyl, n-C18:1) | cytosol | 2.3.1.40 | (Lelliottia_amnigena_S43_bc43__testmultiplegenomes.RAST.CDS.3333 or Lelliottia_amnigena_S43_bc43__testmultiplegenomes.RAST.CDS.3332 or Lelliottia_amnigena_S43_bc43__testmultiplegenomes.RAST.CDS.3331 or Lelliottia_amnigena_S43_bc43__testmultiplegenomes.RAST.CDS.3330) or (Lelliottia_amnigena_S43_bc43__testmultiplegenomes.RAST.CDS.3333 or Lelliottia_amnigena_S43_bc43__testmultiplegenomes.RAST.CDS.3332 or Lelliottia_amnigena_S43_bc43__testmultiplegenomes.RAST.CDS.3330 or Lelliottia_amnigena_S43_bc43__testmultiplegenomes.RAST.CDS.3331) | -
Lysophospholipase L2 2 acylglycerophosphoethanolamine n C18 1 | H2O + 2-Acyl-sn-glycero-3-phosphoethanolamine (n-C18:1) ⇌ H+ + Sn-Glycero-3-phosphoethanolamine + Octadecenoate (n-C18:1) | cytosol | 3.1.1.5 | Lelliottia_amnigena_S43_bc43__testmultiplegenomes.RAST.CDS.4815 or Lelliottia_amnigena_S43_bc43__testmultiplegenomes.RAST.CDS.4816 or Lelliottia_amnigena_S43_bc43__testmultiplegenomes.RAST.CDS.4813 or Lelliottia_amnigena_S43_bc43__testmultiplegenomes.RAST.CDS.4814 or Lelliottia_amnigena_S43_bc43__testmultiplegenomes.RAST.CDS.4817 | -
Lysophospholipase L1 2 acylglycerophosphoethanolamine n C14 0 periplasm | H2O + 1-Acyl-sn-glycero-3-phosphoethanolamine (n-C14:0) ⇌ H+ + Sn-Glycero-3-phosphoethanolamine + Tetradecanoate (n-C14:0) | cytosol | 3.1.1.5 | Lelliottia_amnigena_S43_bc43__testmultiplegenomes.RAST.CDS.4816 or Lelliottia_amnigena_S43_bc43__testmultiplegenomes.RAST.CDS.4815 or Lelliottia_amnigena_S43_bc43__testmultiplegenomes.RAST.CDS.4817 or Lelliottia_amnigena_S43_bc43__testmultiplegenomes.RAST.CDS.4814 or Lelliottia_amnigena_S43_bc43__testmultiplegenomes.RAST.CDS.4813 | -
Lysophospholipase L1 2 acylglycerophosphoethanolamine n C14 1 periplasm | H2O + 1-Acyl-sn-glycero-3-phosphoethanolamine (n-C14:1) ⇌ H+ + Sn-Glycero-3-phosphoethanolamine + Tetradecenoate (n-C14:1) | cytosol | 3.1.1.5 | Lelliottia_amnigena_S43_bc43__testmultiplegenomes.RAST.CDS.4817 or Lelliottia_amnigena_S43_bc43__testmultiplegenomes.RAST.CDS.4814 or Lelliottia_amnigena_S43_bc43__testmultiplegenomes.RAST.CDS.4813 or Lelliottia_amnigena_S43_bc43__testmultiplegenomes.RAST.CDS.4816 or Lelliottia_amnigena_S43_bc43__testmultiplegenomes.RAST.CDS.4815 | -
Lysophospholipase L1 2 acylglycerophosphoethanolamine n C16 0 periplasm | H2O + 1-Acyl-sn-glycero-3-phosphoethanolamine (n-C16:0) ⇌ H+ + Hexadecanoate (n-C16:0) + Sn-Glycero-3-phosphoethanolamine | cytosol | 3.1.1.5 | Lelliottia_amnigena_S43_bc43__testmultiplegenomes.RAST.CDS.4816 or Lelliottia_amnigena_S43_bc43__testmultiplegenomes.RAST.CDS.4815 or Lelliottia_amnigena_S43_bc43__testmultiplegenomes.RAST.CDS.4817 or Lelliottia_amnigena_S43_bc43__testmultiplegenomes.RAST.CDS.4814 or Lelliottia_amnigena_S43_bc43__testmultiplegenomes.RAST.CDS.4813 | -
Lysophospholipase L1 2 acylglycerophosphoethanolamine n C16 1 periplasm | H2O + 1-Acyl-sn-glycero-3-phosphoethanolamine (n-C16:1) ⇌ H+ + Sn-Glycero-3-phosphoethanolamine + Hexadecenoate (n-C16:1) | cytosol | 3.1.1.5 | Lelliottia_amnigena_S43_bc43__testmultiplegenomes.RAST.CDS.4816 or Lelliottia_amnigena_S43_bc43__testmultiplegenomes.RAST.CDS.4815 or Lelliottia_amnigena_S43_bc43__testmultiplegenomes.RAST.CDS.4817 or Lelliottia_amnigena_S43_bc43__testmultiplegenomes.RAST.CDS.4814 or Lelliottia_amnigena_S43_bc43__testmultiplegenomes.RAST.CDS.4813 | -
Lysophospholipase L2 2 acylglycerophosphoethanolamine n C14 0 | H2O + 2-Acyl-sn-glycero-3-phosphoethanolamine (n-C14:0) ⇌ H+ + Sn-Glycero-3-phosphoethanolamine + Tetradecanoate (n-C14:0) | cytosol | 3.1.1.5 | Lelliottia_amnigena_S43_bc43__testmultiplegenomes.RAST.CDS.4816 or Lelliottia_amnigena_S43_bc43__testmultiplegenomes.RAST.CDS.4815 or Lelliottia_amnigena_S43_bc43__testmultiplegenomes.RAST.CDS.4817 or Lelliottia_amnigena_S43_bc43__testmultiplegenomes.RAST.CDS.4813 or Lelliottia_amnigena_S43_bc43__testmultiplegenomes.RAST.CDS.4814 | -
Lysophospholipase L2 2 acylglycerophosphoethanolamine n C16 0 | H2O + 2-Acyl-sn-glycero-3-phosphoethanolamine (n-C16:0) ⇌ H+ + Hexadecanoate (n-C16:0) + Sn-Glycero-3-phosphoethanolamine | cytosol | 3.1.1.5 | Lelliottia_amnigena_S43_bc43__testmultiplegenomes.RAST.CDS.4816 or Lelliottia_amnigena_S43_bc43__testmultiplegenomes.RAST.CDS.4815 or Lelliottia_amnigena_S43_bc43__testmultiplegenomes.RAST.CDS.4817 or Lelliottia_amnigena_S43_bc43__testmultiplegenomes.RAST.CDS.4813 or Lelliottia_amnigena_S43_bc43__testmultiplegenomes.RAST.CDS.4814 | -
Lysophospholipase L2 2 acylglycerophosphoethanolamine n C16 1 | H2O + 2-Acyl-sn-glycero-3-phosphoethanolamine (n-C16:1) ⇌ H+ + Sn-Glycero-3-phosphoethanolamine + Hexadecenoate (n-C16:1) | cytosol | 3.1.1.5 | Lelliottia_amnigena_S43_bc43__testmultiplegenomes.RAST.CDS.4817 or Lelliottia_amnigena_S43_bc43__testmultiplegenomes.RAST.CDS.4813 or Lelliottia_amnigena_S43_bc43__testmultiplegenomes.RAST.CDS.4814 or Lelliottia_amnigena_S43_bc43__testmultiplegenomes.RAST.CDS.4816 or Lelliottia_amnigena_S43_bc43__testmultiplegenomes.RAST.CDS.4815 | -
Lysophospholipase L2 2 acylglycerophosphoethanolamine n C18 0 | H2O + 2-Acyl-sn-glycero-3-phosphoethanolamine (n-C18:0) ⇌ H+ + Sn-Glycero-3-phosphoethanolamine + Octadecanoate (n-C18:0) | cytosol | 3.1.1.5 | Lelliottia_amnigena_S43_bc43__testmultiplegenomes.RAST.CDS.4817 or Lelliottia_amnigena_S43_bc43__testmultiplegenomes.RAST.CDS.4814 or Lelliottia_amnigena_S43_bc43__testmultiplegenomes.RAST.CDS.4813 or Lelliottia_amnigena_S43_bc43__testmultiplegenomes.RAST.CDS.4816 or Lelliottia_amnigena_S43_bc43__testmultiplegenomes.RAST.CDS.4815 | -
2 acyl glycerophospho ethanolamine acyltransferase n C18 0 | ATP + Octadecanoate (n-C18:0) + 2-Acyl-sn-glycero-3-phosphoethanolamine (n-C18:0) → H+ + Diphosphate + AMP + Phosphatidylethanolamine (dioctadecanoyl, n-C18:0) | cytosol | 2.3.1.40 | (Lelliottia_amnigena_S43_bc43__testmultiplegenomes.RAST.CDS.3332 or Lelliottia_amnigena_S43_bc43__testmultiplegenomes.RAST.CDS.3333 or Lelliottia_amnigena_S43_bc43__testmultiplegenomes.RAST.CDS.3331 or Lelliottia_amnigena_S43_bc43__testmultiplegenomes.RAST.CDS.3330) or (Lelliottia_amnigena_S43_bc43__testmultiplegenomes.RAST.CDS.3332 or Lelliottia_amnigena_S43_bc43__testmultiplegenomes.RAST.CDS.3333 or Lelliottia_amnigena_S43_bc43__testmultiplegenomes.RAST.CDS.3331 or Lelliottia_amnigena_S43_bc43__testmultiplegenomes.RAST.CDS.3330) | -
2 acyl glycerophospho glycerol acyltransferase n C18 0 | ATP + Octadecanoate (n-C18:0) + 2-Acyl-sn-glycero-3-phosphoglycerol (n-C18:0) → H+ + Diphosphate + AMP + Phosphatidylglycerol (dioctadecanoyl, n-C18:0) | cytosol | 2.3.1.40 | (Lelliottia_amnigena_S43_bc43__testmultiplegenomes.RAST.CDS.3330 or Lelliottia_amnigena_S43_bc43__testmultiplegenomes.RAST.CDS.3331 or Lelliottia_amnigena_S43_bc43__testmultiplegenomes.RAST.CDS.3332 or Lelliottia_amnigena_S43_bc43__testmultiplegenomes.RAST.CDS.3333) or (Lelliottia_amnigena_S43_bc43__testmultiplegenomes.RAST.CDS.3332 or Lelliottia_amnigena_S43_bc43__testmultiplegenomes.RAST.CDS.3333 or Lelliottia_amnigena_S43_bc43__testmultiplegenomes.RAST.CDS.3331 or Lelliottia_amnigena_S43_bc43__testmultiplegenomes.RAST.CDS.3330) | -
stearoyl cardiolipin synthase | 2 Phosphatidylglycerol (dioctadecanoyl, n-C18:0) → Glycerol + Cardiolipin (tetraoctadecanoyl, n-C18:0) | cytosol | - | unknown gene | -
Phospholipase A1 phosphatidate n C18 0 periplasm | H2O + 1,2-dioctadecanoyl-sn-glycerol 3-phosphate ⇌ H+ + Octadecanoate (n-C18:0) + 2-octadecanoyl-sn-glycerol 3-phosphate | cytosol | 3.1.1.32 | Lelliottia_amnigena_S43_bc43__testmultiplegenomes.RAST.CDS.4827 | -
2 acyl glycerophospho glycerol acyltransferase n C16 1 | ATP + Hexadecenoate (n-C16:1) + 2-Acyl-sn-glycero-3-phosphoglycerol (n-C16:1) → H+ + Diphosphate + AMP + Phosphatidylglycerol (dihexadec-9-enoyl, n-C16:1) | cytosol | 2.3.1.40 | (Lelliottia_amnigena_S43_bc43__testmultiplegenomes.RAST.CDS.3331 or Lelliottia_amnigena_S43_bc43__testmultiplegenomes.RAST.CDS.3330 or Lelliottia_amnigena_S43_bc43__testmultiplegenomes.RAST.CDS.3332 or Lelliottia_amnigena_S43_bc43__testmultiplegenomes.RAST.CDS.3333) or (Lelliottia_amnigena_S43_bc43__testmultiplegenomes.RAST.CDS.3330 or Lelliottia_amnigena_S43_bc43__testmultiplegenomes.RAST.CDS.3331 or Lelliottia_amnigena_S43_bc43__testmultiplegenomes.RAST.CDS.3332 or Lelliottia_amnigena_S43_bc43__testmultiplegenomes.RAST.CDS.3333) | -